Organism: Prunus yedoensis var. nudiflora. Proteins placed by automatic annotation (unreviewed entries).

Member: glucose-1-phosphate adenylyltransferase (EC 2.7.7.27). Genes: Pyn_11635 (A0A314U7G0), Pyn_36927 (A0A314YFV0)
  alpha-D-glucose 1-phosphate + ATP + H(+) = ADP-alpha-D-glucose + diphosphate [RHEA:12120]
Member: starch synthase (EC 2.4.1.21). Genes: Pyn_39696 (A0A314UKW8), Pyn_01048 (A0A314UNG8), Pyn_01257 (A0A314XGS5), Pyn_00110 (A0A314YI12), Pyn_24800 (A0A314YIN4), Pyn_38608 (A0A314YU93), Pyn_03627 (A0A314YYS4), Pyn_14116 (A0A314ZA54), Pyn_33261 (A0A314ZE84), Pyn_23477 (A0A314ZJ40), Pyn_03468 (A0A314ZNS9)
  [(1->4)-alpha-D-glucosyl](n) + ADP-alpha-D-glucose = [(1->4)-alpha-D-glucosyl](n+1) + ADP + H(+) [RHEA:18189]
Other members. Genes: Pyn_34725 (A0A314UD06), Pyn_29484 (A0A314UF43), Pyn_40114 (A0A314UGP9), Pyn_02939 (A0A314UR56), Pyn_06756 (A0A314Y7T5), Pyn_06757 (A0A314YC52), Pyn_19121 (A0A314ZFL9)

Pathway: starch biosynthesis (glycan biosynthesis) in Prunus yedoensis var. nudiflora.
